Organism: Chenopodium quinoa
Source: MapMan bin assignment (PLAZA 5.0)

Genes assigned to this bin (4):
- LOC110700291 (uncharacterized LOC110700291)
- LOC110727545 (paraspeckle component 1-like)
- LOC110733042 (probable glutamyl endopeptidase, chloroplastic)
- LOC110734590 (paraspeckle component 1-like)

MapMan bin: Chromatin organisation > DNA methylation > RNA-independent DNA methylation > ASI1-AIPP1-EDM2 chromatin silencing regulator complex > component AIPP1/EDM3
Identifier: 12.5.2.5.2
Parent bin: Chromatin organisation > DNA methylation > RNA-independent DNA methylation > ASI1-AIPP1-EDM2 chromatin silencing regulator complex
